EMBL GEMs Lentzea albida DSM 44437: Glutathione metabolism
Organism: Lentzea albida DSM 44437
3 reactions and 4 genes.
The model file names no subsystems; reactions are grouped by the subsystem or pathway that their identifiers have in BiGG, VMH, KEGG or MetaCyc, so a group may be only a fragment of its pathway.

1. Glutathione peridoxase, EC 1.11.1.9
   2 Reduced glutathione + Hydrogen peroxide => Oxidized glutathione + 2 H2O  (cytosol)
   Genes: WP_089920991.1

2. Glutathione hydralase (periplasmic), EC 3.4.19, 3.4.19.13
   Reduced glutathione + H2O => Cys-Gly + L-Glutamate  (cytosol)
   Genes: WP_089919721.1

3. 5-Oxoproline amidohydrolase (ATP-hydrolysing) (ir), EC 3.5.2.9
   ATP + 2 H2O + 5-Oxoproline => ADP + L-Glutamate + H+ + Phosphate  (cytosol)
   Genes: WP_089916122.1 or WP_089916124.1